A KEGG organism pathway
Organism: Caldimicrobium thiodismutans (Prokaryotes > Bacteria > Thermodesulfobacteriota > Caldimicrobium)
Derived from the reference map by orthology, which does not show that the pathway is active here.

[Reaction sequence 1]
Step 1: D-Fructose 6-phosphate + D-Glyceraldehyde 3-phosphate <=> D-Erythrose 4-phosphate + D-Xylulose 5-phosphate (R01067, EC 2.2.1.1). Catalysed by transketolase: THC_0454.
Step 2: D-Erythrose 4-phosphate + D-Fructose 6-phosphate <=> Sedoheptulose 7-phosphate + D-Glyceraldehyde 3-phosphate. Sedoheptulose 7-phosphate + D-Glyceraldehyde 3-phosphate <=> D-Erythrose 4-phosphate + D-Fructose 6-phosphate (R08575, EC 2.2.1.2). Catalysed by transaldolase: THC_1215.
Step 3: Sedoheptulose 7-phosphate + D-Glyceraldehyde 3-phosphate <=> D-Ribose 5-phosphate + D-Xylulose 5-phosphate (R01641, EC 2.2.1.1). Catalysed by transketolase: THC_0454.
Step 4: D-Xylulose 5-phosphate <=> D-Ribulose 5-phosphate. D-Ribulose 5-phosphate <=> D-Xylulose 5-phosphate (R01529, EC 5.1.3.1). Catalysed by ribulose-phosphate 3-epimerase: THC_1454.
Step 5: D-Ribulose 5-phosphate <=> D-Ribose 5-phosphate. D-Ribose 5-phosphate <=> D-Ribulose 5-phosphate (R01056, EC 5.3.1.6). Catalysed by ribose 5-phosphate isomerase B: THC_0264.

[Reaction sequence 2 (genes listed for only part of it)]
Step 1: beta-D-Glucose 6-phosphate => D-Glucono-1,5-lactone 6-phosphate. Reaction R02736 or R10907. No gene is listed for this step.
Step 2: D-Glucono-1,5-lactone 6-phosphate => 6-Phospho-D-gluconate. Reaction R02035. No gene is listed for this step.
Step 3: 6-Phospho-D-gluconate => D-Ribulose 5-phosphate. Reaction R01528 or R10221. No gene is listed for this step.
Step 4: D-Ribulose 5-phosphate <=> D-Xylulose 5-phosphate. Reaction R01529 (THC_1454), as in step 4 of reaction sequence 1.
Step 5: From the product of step 3: D-Ribulose 5-phosphate <=> D-Ribose 5-phosphate. Reaction R01056 (THC_0264), as in step 5 of reaction sequence 1.
Step 6: D-Ribose 5-phosphate + D-Xylulose 5-phosphate <=> Sedoheptulose 7-phosphate + D-Glyceraldehyde 3-phosphate. Reaction R01641 (THC_0454), as in step 3 of reaction sequence 1.
Step 7: Sedoheptulose 7-phosphate + D-Glyceraldehyde 3-phosphate <=> D-Erythrose 4-phosphate + D-Fructose 6-phosphate. Reaction R08575 (THC_1215), as in step 2 of reaction sequence 1.
Step 8: D-Erythrose 4-phosphate + D-Xylulose 5-phosphate <=> D-Fructose 6-phosphate + D-Glyceraldehyde 3-phosphate. Reaction R01067 (THC_0454), as in step 1 of reaction sequence 1.
Step 9: D-Fructose 6-phosphate <=> alpha-D-Glucose 6-phosphate. alpha-D-Glucose 6-phosphate <=> D-Fructose 6-phosphate (R13199, EC 5.3.1.9). Catalysed by glucose-6-phosphate isomerase: THC_1017.
Step 10: alpha-D-Glucose 6-phosphate <=> beta-D-Glucose 6-phosphate (R02739, EC 5.3.1.9). Catalysed by glucose-6-phosphate isomerase: THC_1017.

[Reaction sequence 3 (genes listed for only part of it)]
Step 1: D-Ribulose 5-phosphate + Formaldehyde <=> D-arabino-Hex-3-ulose 6-phosphate. Reaction R05338. No gene is listed for this step.
Step 2: D-arabino-Hex-3-ulose 6-phosphate <=> D-Fructose 6-phosphate. Reaction R05339. No gene is listed for this step.
Step 3: D-Fructose 6-phosphate => D-Fructose 1,6-bisphosphate. ATP + D-Fructose 6-phosphate <=> ADP + D-Fructose 1,6-bisphosphate (R00756, EC 2.7.1.11). Catalysed by 6-phosphofructokinase 1: THC_1161.
Step 4: D-Fructose 1,6-bisphosphate <=> D-Glyceraldehyde 3-phosphate. D-Fructose 1,6-bisphosphate <=> Glycerone phosphate + D-Glyceraldehyde 3-phosphate (R01068, EC 4.1.2.13). Catalysed by fructose 1,6-bisphosphate aldolase/phosphatase: THC_0172; fructose-bisphosphate aldolase, class II: THC_1485.

[Further reactions]
- D-Ribose 5-phosphate <=> 5-Phospho-alpha-D-ribose 1-diphosphate. ATP + D-Ribose 5-phosphate <=> AMP + 5-Phospho-alpha-D-ribose 1-diphosphate (R01049, EC 2.7.6.1). Catalysed by ribose-phosphate pyrophosphokinase: THC_0823.
- D-Fructose 1,6-bisphosphate => D-Fructose 6-phosphate. D-Fructose 1,6-bisphosphate + H2O <=> D-Fructose 6-phosphate + Orthophosphate (R00762, EC 3.1.3.11). Catalysed by fructose 1,6-bisphosphate aldolase/phosphatase: THC_0172.
- alpha-D-Glucose 6-phosphate <=> beta-D-Fructose 6-phosphate (R02740, EC 5.3.1.9). Catalysed by glucose-6-phosphate isomerase: THC_1017.
- alpha-D-Ribose 1-phosphate <=> D-Ribose 5-phosphate (R01057, EC 5.4.2.2). Catalysed by phosphomannomutase / phosphoglucomutase: THC_1526.

The pathway described above: Pentose phosphate pathway - Caldimicrobium thiodismutans
KEGG pathway cthi00030
Class: Metabolism > Carbohydrate metabolism

[Modules complete in this genome]
- PRPP biosynthesis, ribose-5P => PRPP (M00005)
- Pentose phosphate pathway, non-oxidative phase, fructose-6P => ribose-5P (M00007)
